Transport in unclassified Muribaculaceae (metagenomic species pangenome msp_1839)
Subsystem of Gut microbiome atlas model msp_1839, a genome-scale metabolic model of unclassified Muribaculaceae (metagenomic species pangenome msp_1839). It holds 147 reactions.
The model file names no subsystems; reactions are grouped by the subsystem or pathway that their identifiers have in BiGG, VMH, KEGG or MetaCyc, so a group may be only a fragment of its pathway.

reaction | equation | compartment | EC | gene rule | PMID
t_Cl | Cl- [boundary] <-> Cl- [cytosol] | several | - | - | -
t_Sulfate | Sulfate [boundary] <-> Sulfate [cytosol] | several | - | - | -
t_Cu2+ | Cu2+ [boundary] <-> Cu2+ [cytosol] | several | - | - | -
t_Mg | Mg [boundary] <-> Mg [cytosol] | several | - | - | -
t_Ca2+ | Ca2+ [boundary] <-> Ca2+ [cytosol] | several | - | - | -
t_NH3 | NH3 [boundary] <-> NH3 [cytosol] | several | - | - | -
t_H2O | H2O [boundary] <-> H2O [cytosol] | several | - | - | -
t_Biomass | Biomass [boundary] <-> Biomass [cytosol] | several | - | - | -
t_Butyrate | Butyrate [boundary] <-> Butyrate [cytosol] | several | - | - | -
t_D-Lactate | D-Lactate [boundary] <-> D-Lactate [cytosol] | several | - | - | -
t_Formate | Formate [boundary] <-> Formate [cytosol] | several | - | - | -
t_Phosphate | Phosphate [boundary] <-> Phosphate [cytosol] | several | - | - | -
t_Propionate | Propionate [boundary] <-> Propionate [cytosol] | several | - | - | -
t_O2 | O2 [boundary] <-> O2 [cytosol] | several | - | - | -
t_D-Glucose | D-Glucose [boundary] <-> D-Glucose [cytosol] | several | - | - | -
t_CO2 | CO2 [boundary] <-> CO2 [cytosol] | several | - | - | -
t_Acetate | Acetate [boundary] <-> Acetate [cytosol] | several | - | - | -
t_Succinate | Succinate [boundary] <-> Succinate [cytosol] | several | - | - | -
t_H2S | H2S [boundary] <-> H2S [cytosol] | several | - | - | -
t_Fe2 | Fe2+ [boundary] <-> Fe2+ [cytosol] | several | - | - | -
t_fe3 | fe3 [boundary] <-> fe3 [cytosol] | several | - | - | -
t_Acetaldehyde | Acetaldehyde [boundary] <-> Acetaldehyde [cytosol] | several | - | - | -
t_Adenosine | Adenosine [boundary] <-> Adenosine [cytosol] | several | - | - | -
t_AMP | AMP [boundary] <-> AMP [cytosol] | several | - | - | -
t_Amylotriose | Amylotriose [boundary] <-> Amylotriose [cytosol] | several | - | - | -
t_BIOT | BIOT [boundary] <-> BIOT [cytosol] | several | - | - | -
t_Choline | Choline [boundary] <-> Choline [cytosol] | several | - | - | -
t_Cytidine | Cytidine [boundary] <-> Cytidine [cytosol] | several | - | - | -
t_Cytosine | Cytosine [boundary] <-> Cytosine [cytosol] | several | - | - | -
t_DAlanine | D-Alanine [boundary] <-> D-Alanine [cytosol] | several | - | - | -
t_Deoxyadenosine | Deoxyadenosine [boundary] <-> Deoxyadenosine [cytosol] | several | - | - | -
t_Deoxycytidine | Deoxycytidine [boundary] <-> Deoxycytidine [cytosol] | several | - | - | -
t_Deoxyguanosine | Deoxyguanosine [boundary] <-> Deoxyguanosine [cytosol] | several | - | - | -
t_Deoxyinosine | Deoxyinosine [boundary] <-> Deoxyinosine [cytosol] | several | - | - | -
t_Deoxyuridine | Deoxyuridine [boundary] <-> Deoxyuridine [cytosol] | several | - | - | -
t_DRibose | D-Ribose [boundary] <-> D-Ribose [cytosol] | several | - | - | -
t_Glycerol | Glycerol [boundary] <-> Glycerol [cytosol] | several | - | - | -
t_GSH | GSH [boundary] <-> GSH [cytosol] | several | - | - | -
t_Guanine | Guanine [boundary] <-> Guanine [cytosol] | several | - | - | -
t_H2S2O3 | H2S2O3 [boundary] <-> H2S2O3 [cytosol] | several | - | - | -
t_Heme | Heme [boundary] <-> Heme [cytosol] | several | - | - | -
t_Homocysteine | Homocysteine [boundary] <-> Homocysteine [cytosol] | several | - | - | -
t_HYXN | HYXN [boundary] <-> HYXN [cytosol] | several | - | - | -
t_Inosine | Inosine [boundary] <-> Inosine [cytosol] | several | - | - | -
t_LACT | LACT [boundary] <-> LACT [cytosol] | several | - | - | -
t_LAlanine | L-Alanine [boundary] <-> L-Alanine [cytosol] | several | - | - | -
t_LArabinose | L-Arabinose [boundary] <-> L-Arabinose [cytosol] | several | - | - | -
t_LArginine | L-Arginine [boundary] <-> L-Arginine [cytosol] | several | - | - | -
t_LAsparagine | L-Asparagine [boundary] <-> L-Asparagine [cytosol] | several | - | - | -
t_LAspartate | L-Aspartate [boundary] <-> L-Aspartate [cytosol] | several | - | - | -
t_LCysteine | L-Cysteine [boundary] <-> L-Cysteine [cytosol] | several | - | - | -
t_LGlutamate | L-Glutamate [boundary] <-> L-Glutamate [cytosol] | several | - | - | -
t_LGlutamine | L-Glutamine [boundary] <-> L-Glutamine [cytosol] | several | - | - | -
t_LHistidine | L-Histidine [boundary] <-> L-Histidine [cytosol] | several | - | - | -
t_LInositol | L-Inositol [boundary] <-> L-Inositol [cytosol] | several | - | - | -
t_LIsoleucine | L-Isoleucine [boundary] <-> L-Isoleucine [cytosol] | several | - | - | -
t_LLeucine | L-Leucine [boundary] <-> L-Leucine [cytosol] | several | - | - | -
t_LLysine | L-Lysine [boundary] <-> L-Lysine [cytosol] | several | - | - | -
t_LMethionine | L-Methionine [boundary] <-> L-Methionine [cytosol] | several | - | - | -
t_LPhenylalanine | L-Phenylalanine [boundary] <-> L-Phenylalanine [cytosol] | several | - | - | -
t_LThreonine | L-Threonine [boundary] <-> L-Threonine [cytosol] | several | - | - | -
t_LTryptophan | L-Tryptophan [boundary] <-> L-Tryptophan [cytosol] | several | - | - | -
t_LTyrosine | L-Tyrosine [boundary] <-> L-Tyrosine [cytosol] | several | - | - | -
t_LValine | L-Valine [boundary] <-> L-Valine [cytosol] | several | - | - | -
t_Maltose | Maltose [boundary] <-> Maltose [cytosol] | several | - | - | -
t_Niacin | Niacin [boundary] <-> Niacin [cytosol] | several | - | - | -
t_Ornithine | Ornithine [boundary] <-> Ornithine [cytosol] | several | - | - | -
t_PPi | PPi [boundary] <-> PPi [cytosol] | several | - | - | -
t_XAN | XAN [boundary] <-> XAN [cytosol] | several | - | - | -
t_5Deoxyadenosine | 5'-Deoxyadenosine [boundary] <-> 5'-Deoxyadenosine [cytosol] | several | - | - | -
t_Acetoacetate | Acetoacetate [boundary] <-> Acetoacetate [cytosol] | several | - | - | -
t_Calomide | Calomide [boundary] <-> Calomide [cytosol] | several | - | - | -
t_Carnosine | Carnosine [boundary] <-> Carnosine [cytosol] | several | - | - | -
t_Cbl | Cbl [boundary] <-> Cbl [cytosol] | several | - | - | -
t_Citrate | Citrate [boundary] <-> Citrate [cytosol] | several | - | - | -
t_CysGly | Cys-Gly [boundary] <-> Cys-Gly [cytosol] | several | - | - | -
t_Glycine | Glycine [boundary] <-> Glycine [cytosol] | several | - | - | -
t_Glycolaldehyde | Glycolaldehyde [boundary] <-> Glycolaldehyde [cytosol] | several | - | - | -
t_LProline | L-Proline [boundary] <-> L-Proline [cytosol] | several | - | - | -
t_Maltohexaose | Maltohexaose [boundary] <-> Maltohexaose [cytosol] | several | - | - | -
t_Methanol | Methanol [boundary] <-> Methanol [cytosol] | several | - | - | -
t_NAcetylDglucosamine | N-Acetyl-D-glucosamine [boundary] <-> N-Acetyl-D-glucosamine [cytosol] | several | - | - | -
t_Putrescine | Putrescine [boundary] <-> Putrescine [cytosol] | several | - | - | -
t_Pyridoxal | Pyridoxal [boundary] <-> Pyridoxal [cytosol] | several | - | - | -
t_Riboflavin | Riboflavin [boundary] <-> Riboflavin [cytosol] | several | - | - | -
t_Salicin | Salicin [boundary] <-> Salicin [cytosol] | several | - | - | -
t_Sorbitol | Sorbitol [boundary] <-> Sorbitol [cytosol] | several | - | - | -
t_Spermidine | Spermidine [boundary] <-> Spermidine [cytosol] | several | - | - | -
t_Sucrose | Sucrose [boundary] <-> Sucrose [cytosol] | several | - | - | -
t_Taurine | Taurine [boundary] <-> Taurine [cytosol] | several | - | - | -
t_Thiamin | Thiamin [boundary] <-> Thiamin [cytosol] | several | - | - | -
t_TRHL | TRHL [boundary] <-> TRHL [cytosol] | several | - | - | -
t_Uracil | Uracil [boundary] <-> Uracil [cytosol] | several | - | - | -
t_Uridine | Uridine [boundary] <-> Uridine [cytosol] | several | - | - | -
t_Ursin | Ursin [boundary] <-> Ursin [cytosol] | several | - | - | -
t_Mn2+ | Mn2+ [boundary] <-> Mn2+ [cytosol] | several | - | - | -
t_Fumarate | Fumarate [boundary] <-> Fumarate [cytosol] | several | - | - | -
t_Adenine | Adenine [boundary] <-> Adenine [cytosol] | several | - | - | -
t_Nicotinamide | Nicotinamide [boundary] <-> Nicotinamide [cytosol] | several | - | - | -
t_Co2+ | Co2+ [boundary] <-> Co2+ [cytosol] | several | - | - | -
t_D-Glutamate | D-Glutamate [boundary] <-> D-Glutamate [cytosol] | several | - | - | -
t_Chorismate | Chorismate [boundary] <-> Chorismate [cytosol] | several | - | - | -
t_Folate | Folate [boundary] <-> Folate [cytosol] | several | - | - | -
t_N-Acetyl-D-mannosamine | N-Acetyl-D-mannosamine [boundary] <-> N-Acetyl-D-mannosamine [cytosol] | several | - | - | -
t_Siroheme | Siroheme [boundary] <-> Siroheme [cytosol] | several | - | - | -
t_Menaquinone 7 | Menaquinone 7 [boundary] <-> Menaquinone 7 [cytosol] | several | - | - | -
NADH dehydrogenase (menaquinone-7 & 4 protons) | NADH [cytosol] + 5 H+ [cytosol] + Menaquinone 7 [cytosol] -> NAD [cytosol] + mql7 [cytosol] + 4 H+ [extracellularC] | several | 1.6.5.3 | - | -
NADH dehydrogenase (Menaquinone 7 & 2 protons) | NADH [cytosol] + 3 H+ [cytosol] + Menaquinone 7 [cytosol] -> NAD [cytosol] + mql7 [cytosol] + 2 H+ [extracellularC] | several | - | - | -
t_2-Demethylmenaquinone 8 | 2-Demethylmenaquinone 8 [boundary] <-> 2-Demethylmenaquinone 8 [cytosol] | several | - | - | -
NADH dehydrogenase (demethylmenaquinone-8 & 3 protons) (periplasm) | NADH [cytosol] + 2-Demethylmenaquinone 8 [cytosol] + H+ [extracellularC] -> NAD [cytosol] + 2-Demethylmenaquinol 8 [cytosol] | several | 1.6.5.3 | - | -
NADH dehydrogenase (demethylmenaquinone-8 & 2.8 protons) | NADH [cytosol] + 3.8 H+ [cytosol] + 2-Demethylmenaquinone 8 [cytosol] -> NAD [cytosol] + 2-Demethylmenaquinol 8 [cytosol] + 2.8 H+ [extracellularC] | several | 1.6.5.3 | - | -
t_Menaquinone 8 | Menaquinone 8 [boundary] <-> Menaquinone 8 [cytosol] | several | - | - | -
NADH dehydrogenase (menaquinone-8 & 3 protons) (periplasm) | NADH [cytosol] + 4 H+ [cytosol] + Menaquinone 8 [cytosol] -> NAD [cytosol] + Menaquinol 8 [cytosol] + 3 H+ [extracellularC] | several | 1.6.5.3 | - | -
NADH dehydrogenase (menaquinone-8 & 2 protons) | NADH [cytosol] + 3 H+ [cytosol] + Menaquinone 8 [cytosol] -> NAD [cytosol] + Menaquinol 8 [cytosol] + 2 H+ [extracellularC] | several | 1.6.5.3 | - | -
t_Ubiquinone-8 | Ubiquinone-8 [boundary] <-> Ubiquinone-8 [cytosol] | several | - | - | -
t_2-Oxobutyrate | 2-Oxobutyrate [boundary] <-> 2-Oxobutyrate [cytosol] | several | - | - | -
t_3MOP | 3MOP [boundary] <-> 3MOP [cytosol] | several | - | - | -
t_ABEE | ABEE [boundary] <-> ABEE [cytosol] | several | - | - | -
t_Neu5Ac | Neu5Ac [boundary] <-> Neu5Ac [cytosol] | several | - | - | -
t_Glycerol-3-phosphate | Glycerol-3-phosphate [boundary] <-> Glycerol-3-phosphate [cytosol] | several | - | - | -
t_H+ | H+ [boundary] <-> H+ [cytosol] | several | - | - | -
t_indol | indol [boundary] <-> indol [cytosol] | several | - | - | -
t_Nicotinamide ribonucleotide | Nicotinamide ribonucleotide [boundary] <-> Nicotinamide ribonucleotide [cytosol] | several | - | - | -
t_PAN | PAN [boundary] <-> PAN [cytosol] | several | - | - | -
t_Pyridoxal phosphate | Pyridoxal phosphate [boundary] <-> Pyridoxal phosphate [cytosol] | several | - | - | -
t_Zn2+ | Zn2+ [boundary] <-> Zn2+ [cytosol] | several | - | - | -
t_1,2-Diacyl-sn-glycerol dioctadecanoyl | 1,2-Diacyl-sn-glycerol dioctadecanoyl [boundary] <-> 1,2-Diacyl-sn-glycerol dioctadecanoyl [cytosol] | several | - | - | -
t_meso-2,6-Diaminopimelate | meso-2,6-Diaminopimelate [boundary] <-> meso-2,6-Diaminopimelate [cytosol] | several | - | - | -
t_L-Serine | L-Serine [boundary] <-> L-Serine [cytosol] | several | - | - | -
t_D-Fructose | D-Fructose [boundary] <-> D-Fructose [cytosol] | several | - | - | -
t_D-Mannose | D-Mannose [boundary] <-> D-Mannose [cytosol] | several | - | - | -
t_beta D-Galactose | beta D-Galactose [boundary] <-> beta D-Galactose [cytosol] | several | - | - | -
t_L-Fucose | L-Fucose [boundary] <-> L-Fucose [cytosol] | several | - | - | -
t_Arabinan | Arabinan [boundary] <-> Arabinan [cytosol] | several | - | - | -
t_Starch | Starch [boundary] <-> Starch [cytosol] | several | - | - | -
t_octanoate | octanoate [boundary] <-> octanoate [cytosol] | several | - | - | -
t_Melibiose | Melibiose [boundary] <-> Melibiose [cytosol] | several | - | - | -
t_Amylose | Amylose [boundary] <-> Amylose [cytosol] | several | - | - | -
t_Raffinose_Melitose | Melitose [boundary] <-> Melitose [cytosol] | several | - | - | -
t_Isovaleric_acid | Isovaleric acid [boundary] <-> Isovaleric acid [cytosol] | several | - | - | -
t_H2O2 | H2O2 [boundary] <-> H2O2 [cytosol] | several | - | - | -
NADH dehydrogenase (ubiquinone-8 & 3 protons) (periplasm) | NADH [cytosol] + 4 H+ [cytosol] + Ubiquinone-8 [cytosol] -> NAD [cytosol] + Ubiquinol-8 [cytosol] + 3 H+ [extracellularC] | several | 1.6.5.3 | - | -
NADH:ubiquinone oxidoreductase | QH2 [cytosol] -> Q [cytosol] + 2 H+ [extracellularC] | several | 1.6.5.3, 1.6.99.3 | - | -
NADH dehydrogenase (ubiquinone-8 & 4 protons) | NADH [cytosol] + 5 H+ [cytosol] + Ubiquinone-8 [cytosol] -> NAD [cytosol] + Ubiquinol-8 [cytosol] + 4 H+ [extracellularC] | several | 1.6.5.3 | - | -
NADH dehydrogenase (methylmenaquinone-7 & 4 protons) | NADH [cytosol] + 5 H+ [cytosol] + methylmenaquinone 7 [cytosol] -> NAD [cytosol] + methymenaquinol 7 [cytosol] + 4 H+ [extracellularC] | several | 1.6.5.3 | - | -
NADH dehydrogenase (ubiquinone-8 & 3.5 protons) | NADH [cytosol] + 4.5 H+ [cytosol] + Ubiquinone-8 [cytosol] -> NAD [cytosol] + Ubiquinol-8 [cytosol] + 3.5 H+ [extracellularC] | several | 1.6.5.3 | - | -
t_Sulfite | Sulfite [boundary] <-> Sulfite [cytosol] | several | - | - | -